Pathway: Methane metabolism - Maricurvus nonylphenolicus
KEGG pathway mny00680
Organism: Maricurvus nonylphenolicus (Prokaryotes > Bacteria > other Gammaproteobacteria > Maricurvus)
The steps and any description are KEGG's general ones. This genome's genes are matched to them by orthology.
Only part of this genome's gene assignments is listed here.
Class: Metabolism > Energy metabolism

[Reactions]
  2-Phospho-D-glycerate <=> Phosphoenolpyruvate. 2-Phospho-D-glycerate <=> Phosphoenolpyruvate + H2O (R00658, EC 4.2.1.11). Catalysed by enolase 1/2/3: eno (R50073_34630).
  Phosphoenolpyruvate => Oxaloacetate. Orthophosphate + Oxaloacetate <=> H2O + Phosphoenolpyruvate + CO2 (R00345, EC 4.1.1.31). Catalysed by phosphoenolpyruvate carboxylase: ppc (R50073_28370).
  Glycerone phosphate <=> D-Fructose 1,6-bisphosphate. D-Fructose 1,6-bisphosphate <=> Glycerone phosphate + D-Glyceraldehyde 3-phosphate (R01068, EC 4.1.2.13). Catalysed by fructose-bisphosphate aldolase, class II: fba (R50073_46960).
  O-Phospho-L-serine => L-Serine. O-Phospho-L-serine + H2O <=> L-Serine + Orthophosphate (R00582, EC 3.1.3.3). Catalysed by phosphoserine phosphatase: serB (R50073_05660); phosphoserine / homoserine phosphotransferase: thrH (R50073_24770).
  2-Phospho-D-glycerate <=> 3-Phospho-D-glycerate (R01518, EC 5.4.2.12). Catalysed by 2,3-bisphosphoglycerate-independent phosphoglycerate mutase: gpmI (R50073_45910).
  Formate => CO2. Formate + NAD+ <=> H+ + CO2 + NADH (R00519, EC 1.17.1.9). Catalysed by formate dehydrogenase major subunit: fdhF (R50073_33500).
  S-Formylglutathione => Formate. S-Formylglutathione + H2O <=> Formate + Glutathione (R00527, EC 3.1.2.12). Catalysed by S-formylglutathione hydrolase: fghA (R50073_17150).
